L-threonine degradation via oxydo-reductase pathway in Methylophilales bacterium MBRS-H7

Class: Amino-acid degradation. Proteins placed by automatic annotation (unreviewed entries).

Sub-pathway: glycine from L-threonine
Step 1 of 2: L-threonine 3-dehydrogenase (EC 1.1.1.103). Genes: tdh (VI33_06340, A0A0H4J0H4)
  L-threonine + NAD(+) = (2S)-2-amino-3-oxobutanoate + NADH + H(+) [RHEA:13161]
Step 2 of 2: glycine C-acetyltransferase (EC 2.3.1.29). Genes: kbl (VI33_06335, A0A0H4J3H4)
  glycine + acetyl-CoA = (2S)-2-amino-3-oxobutanoate + CoA [RHEA:20736]
